A KEGG organism pathway
Organism: Paraflavitalea soli (Prokaryotes > Bacteria > Bacteroidota > Paraflavitalea)
Genes are placed on KEGG's reference pathway by orthology. The organism may not use every step.

Reaction sequence 1:
Step 1: D-Glucose 1-phosphate => dTDP-glucose. dTTP + D-Glucose 1-phosphate <=> Diphosphate + dTDP-glucose (R02328, EC 2.7.7.24). Catalysed by glucose-1-phosphate thymidylyltransferase: D3H65_28755, rfbA (D3H65_26270).
Step 2: dTDP-glucose => dTDP-4-oxo-6-deoxy-D-glucose. dTDP-glucose <=> dTDP-4-oxo-6-deoxy-D-glucose + H2O (R06513, EC 4.2.1.46). Catalysed by dTDP-glucose 4,6-dehydratase: rfbB (D3H65_16385), D3H65_16395.
Step 3: dTDP-4-oxo-6-deoxy-D-glucose <=> dTDP-4-dehydro-beta-L-rhamnose (R06514, EC 5.1.3.13). Catalysed by dTDP-4-dehydrorhamnose 3,5-epimerase: rfbC (D3H65_16380).
Step 4: dTDP-4-dehydro-beta-L-rhamnose => dTDP-L-rhamnose. dTDP-L-rhamnose + NADP+ <=> dTDP-4-dehydro-beta-L-rhamnose + NADPH + H+ (R02777, EC 1.1.1.133). Catalysed by dTDP-4-dehydrorhamnose reductase: rfbD (D3H65_16375), D3H65_02910.

Reaction sequence 2:
Step 1: UDP-N-acetyl-alpha-D-glucosamine => UDP-N-acetyl-2-amino-2-deoxy-D-glucuronate. UDP-N-acetyl-alpha-D-glucosamine + 2 NAD+ + H2O <=> UDP-N-acetyl-2-amino-2-deoxy-D-glucuronate + 2 NADH + 2 H+ (R00421, EC 1.1.1.136). Catalysed by UDP-N-acetyl-D-glucosamine/UDP-N-acetyl-D-galactosamine dehydrogenase: D3H65_16390.
Step 2: UDP-N-acetyl-2-amino-2-deoxy-D-glucuronate <=> UDP-N-acetyl-D-galactosaminuronic acid (R08706, EC 5.1.3.45). Catalysed by UDP-N-acetylglucosamine/UDP-N-acetyl-alpha-D-glucosaminouronate 4-epimerase: D3H65_16950.
Step 3: From the substrate of step 1: UDP-N-acetyl-alpha-D-glucosamine <=> UDP-N-acetyl-D-galactosamine (R00418, EC 5.1.3.7). Catalysed by UDP-N-acetylglucosamine/UDP-N-acetyl-alpha-D-glucosaminouronate 4-epimerase: D3H65_16950.
Step 4: UDP-N-acetyl-D-galactosamine => UDP-N-acetyl-D-galactosaminuronic acid. UDP-N-acetyl-D-galactosamine + 2 NAD+ + H2O <=> UDP-N-acetyl-D-galactosaminuronic acid + 2 NADH + 2 H+ (R06894, EC 1.1.1.-). Catalysed by UDP-N-acetyl-D-glucosamine/UDP-N-acetyl-D-galactosamine dehydrogenase: D3H65_16390.

Reaction sequence 3:
Step 1: GDP-mannose => GDP-4-dehydro-6-deoxy-D-mannose. GDP-mannose <=> GDP-4-dehydro-6-deoxy-D-mannose + H2O (R00888, EC 4.2.1.47). Catalysed by GDPmannose 4,6-dehydratase: D3H65_08390, gmd (D3H65_25445).
Step 2: GDP-4-dehydro-6-deoxy-D-mannose => GDP-L-fucose. GDP-L-fucose + NADP+ <=> GDP-4-dehydro-6-deoxy-D-mannose + NADPH + H+ (R05692, EC 1.1.1.271). Catalysed by GDP-L-fucose synthase: D3H65_25450.

Reaction sequence 4 (genes listed for only part of it):
Step 1: UDP-N-acetyl-alpha-D-glucosamine => UDP-N-acetyl-2-amino-2-deoxy-D-glucuronate. Reaction R00421 (D3H65_16390), as in step 1 of reaction sequence 2.
Step 2: UDP-N-acetyl-2-amino-2-deoxy-D-glucuronate => UDP-2-acetamido-2-deoxy-alpha-D-ribo-hex-3-uluronate. UDP-N-acetyl-2-amino-2-deoxy-D-glucuronate + NAD+ <=> UDP-2-acetamido-2-deoxy-alpha-D-ribo-hex-3-uluronate + NADH + H+ (R10140, EC 1.1.1.335). Catalysed by UDP-N-acetyl-2-amino-2-deoxyglucuronate dehydrogenase: D3H65_09815.
Step 3: UDP-2-acetamido-2-deoxy-alpha-D-ribo-hex-3-uluronate => UDP-2-acetamido-3-amino-2,3-dideoxy-alpha-D-glucuronate. UDP-2-acetamido-2-deoxy-alpha-D-ribo-hex-3-uluronate + L-Glutamate <=> UDP-2-acetamido-3-amino-2,3-dideoxy-alpha-D-glucuronate + 2-Oxoglutarate (R10141, EC 2.6.1.98). Catalysed by UDP-2-acetamido-2-deoxy-ribo-hexuluronate aminotransferase: D3H65_16405.
Step 4: UDP-2-acetamido-3-amino-2,3-dideoxy-alpha-D-glucuronate => UDP-2,3-diacetamido-2,3-dideoxy-alpha-D-glucuronate. Acetyl-CoA + UDP-2-acetamido-3-amino-2,3-dideoxy-alpha-D-glucuronate <=> CoA + UDP-2,3-diacetamido-2,3-dideoxy-alpha-D-glucuronate (R10100, EC 2.3.1.201). Catalysed by UDP-2-acetamido-3-amino-2,3-dideoxy-glucuronate N-acetyltransferase: D3H65_25285.
Step 5: UDP-2,3-diacetamido-2,3-dideoxy-alpha-D-glucuronate => UDP-2,3-diacetamido-2,3-dideoxy-alpha-D-mannuronate. Reaction R09600. No gene is listed for this step.

Further reactions:
- UDP-glucose => UDP-glucuronate. UDP-glucose + H2O + 2 NAD+ <=> UDP-glucuronate + 2 NADH + 2 H+ (R00286, EC 1.1.1.22). Catalysed by UDPglucose 6-dehydrogenase: D3H65_16400.
- D-Mannose 1-phosphate <=> GDP-mannose. GTP + D-Mannose 1-phosphate <=> Diphosphate + GDP-mannose (R00885, EC 2.7.7.13). Catalysed by mannose-1-phosphate guanylyltransferase: D3H65_22735.

Other genes on the map:
- D3H65_25335: NAD-dependent epimerase/dehydratase family protein [K01784; EC 5.1.3.2]
- galE (D3H65_26265): UDP-glucose 4-epimerase GalE [K01784; EC 5.1.3.2]
- manA (D3H65_14210): mannose-6-phosphate isomerase, class I [K01809; EC 5.3.1.8]
- glmM (D3H65_31360): phosphoglucosamine mutase [K01840; EC 5.4.2.8]

This pathway is O-Antigen nucleotide sugar biosynthesis - Paraflavitalea soli.
KEGG pathway pseg00541
Class: Metabolism > Glycan biosynthesis and metabolism

Modules complete in this genome:
- CMP-KDO biosynthesis, ribulose-5P => CMP-KDO (M00063)
- ADP-LDmanHep biosynthesis, sedoheptulose-7P => ADP-LDmanHep (M00064)
- dTDP-L-Rha biosynthesis, Glc-1P => dTDP-L-Rha (M00793)
- GDP-L-Fuc biosynthesis, GDP-Man => GDP-L-Fuc (M01016)
- GDP-DDmanHep biosynthesis, sedoheptulose-7P => GDP-DDmanHep (M01028)
- UDP-GalNAcA biosynthesis, UDP-GlcNAc => UDP-GalNAcA (M01036)
